Pathway: GnRH secretion - Sciurus carolinensis (gray squirrel)
KEGG pathway ncar04929
Organism: Sciurus carolinensis (gray squirrel) (Eukaryotes > Animals > Mammals > Rodents)
Genes are placed on KEGG's reference pathway by orthology. The organism may not use every step.
Class: Organismal Systems > Endocrine system

Hypothalamic gonadotropin-releasing hormone (GnRH) neurons are key regulators of reproduction. They release GnRH into the portal circulation. In turn, GnRH stimulates the pituitary gland to secrete follicle-stimulating hormone and luteinizing hormone (LH) to regulate gonadal functions. Gonadal steroids provide feedback to regulate GnRH release. GnRH neurons express the kisspeptin receptor, GPR 54, and kisspeptins potently stimulate the release of GnRH by depolarising and inducing sustained action potential firing in GnRH neurons. It is also demonstrated that Kisspeptin-GPR54 system positively regulates the GnRH expression  with a time course consistent with activation of Akt and MAP kinase signaling pathways.

## Interactions and regulation (reference wiring, genes placed by orthology)
- Cacna1g/Cacna1h/Cacna1i is linked to Trpc1/Trpc4/Trpc5 (relation type not given).
- Gabbr2/Gabbr1 is linked to Kcnj11 group (Kcnj11, Kcnj3, Kcnj6, Kcnj9, Kcnj5) (relation type not given).
- Estradiol-17beta is linked to Kiss1 (relation type not given).
- Kiss1 is linked to Kiss1r (relation type not given).
- Kiss1r is linked to Gnaq/Gna11, Pik3r2 group (Pik3r2, Pik3r1, Pik3cd, Pik3cb, Pik3ca) and Arrb1/Arrb2 (relation type not given).
- Gnaq/Gna11 is linked to Plcb3 group (Plcb3, Plcb4, Plcb1, Plcb2) (relation type not given).
- Plcb3 group is linked to Diacylglycerol and D-myo-Inositol 1,4,5-trisphosphate (relation type not given).
- Diacylglycerol is linked to Prkca/Prkcb/Prkcg, Trpc1/Trpc4/Trpc5 and Kcnj11 group (relation type not given).
- Prkca/Prkcb/Prkcg is linked to Hras group (Hras, Kras, Nras, 124991017 [KRAS]) and Kcnn1 group (Kcnn1, Kcnn2, Kcnn3, Kcnn4, 124974405 [KCNN2], 124975662 [KCNN2]) (relation type not given).
- Hras group is linked to Raf1 (relation type not given).
- Raf1 is linked to Map2k1/Map2k2 (relation type not given).
- Map2k1/Map2k2 is linked to Mapk3/Mapk1 (relation type not given).
- D-myo-Inositol 1,4,5-trisphosphate is linked to Itpr1/Itpr2/Itpr3 (relation type not given).
- Itpr1/Itpr2/Itpr3 is linked to Calcium cation (relation type not given).
- Calcium cation is linked to Prkca/Prkcb/Prkcg (relation type not given).
- Arrb1/Arrb2 is linked to Mapk3/Mapk1 (relation type not given).
- Pik3r2 group is linked to Akt3/Akt2/Akt1 (relation type not given).
- Testosterone is linked to Kiss1 (relation type not given).
- Estradiol-17beta is linked to Esr2 and Gper1 (relation type not given).
- Esr2 is linked to Cacna1g, Cacna1h and Cacna1i (relation type not given).

## Genes
- Pik3cd (124963509): phosphatidylinositol 4,5-bisphosphate 3-kinase catalytic subunit delta isoform isoform X1 [K00922; EC 2.7.1.153]
- Pik3cb (124993166): phosphatidylinositol 4,5-bisphosphate 3-kinase catalytic subunit beta isoform [K00922; EC 2.7.1.153]
- Pik3ca (124993330): phosphatidylinositol 4,5-bisphosphate 3-kinase catalytic subunit alpha isoform [K00922; EC 2.7.1.153]
- Pik3r2 (124968815): phosphatidylinositol 3-kinase regulatory subunit beta [K02649]
- Pik3r1 (124986648): phosphatidylinositol 3-kinase regulatory subunit alpha isoform X1 [K02649]
- Prkca (124979014): protein kinase C alpha type isoform X1 [K02677; EC 2.7.11.13]
- Hras (124958599): GTPase HRas isoform X1 [K02833]
- Gper1 (124969818): G-protein coupled estrogen receptor 1 [K04246]
- Raf1 (124971006): RAF proto-oncogene serine/threonine-protein kinase isoform X1 [K04366; EC 2.7.11.1]
- Map2k1 (124977990): dual specificity mitogen-activated protein kinase kinase 1 [K04368; EC 2.7.12.2]
- Map2k2 (124969568): dual specificity mitogen-activated protein kinase kinase 2 [K04369; EC 2.7.12.2]
- Mapk3 (124970294): mitogen-activated protein kinase 3 [K04371; EC 2.7.11.24]
- Mapk1 (124990635): LOW QUALITY PROTEIN: mitogen-activated protein kinase 1-like [K04371; EC 2.7.11.24]
- Arrb1 (124958432): beta-arrestin-1 isoform X1 [K04439]
- Arrb2 (124979615): beta-arrestin-2 isoform X1 [K04439]
- Akt3 (124962260): LOW QUALITY PROTEIN: RAC-gamma serine/threonine-protein kinase-like [K04456; EC 2.7.11.1]
- Akt2 (124966582): RAC-beta serine/threonine-protein kinase [K04456; EC 2.7.11.1]
- Akt1 (124976076): RAC-alpha serine/threonine-protein kinase [K04456; EC 2.7.11.1]
- Gabbr2 (124964896): gamma-aminobutyric acid type B receptor subunit 2 [K04615]
- Gabbr1 (124988516): gamma-aminobutyric acid type B receptor subunit 1 isoform X1 [K04615]
- Gnaq (124964255): guanine nucleotide-binding protein G(q) subunit alpha [K04634]
- Gna11 (124968563): guanine nucleotide-binding protein subunit alpha-11 [K04635]
- Cacna1c (124982084): voltage-dependent calcium channel L type alpha-1C [K04850]
- Cacna1d (124968359): voltage-dependent calcium channel L type alpha-1D [K04851]
- Cacna1f (124971751): voltage-dependent calcium channel L type alpha-1F [K04853]
- Cacna1g (124979221): voltage-dependent calcium channel T type alpha-1G [K04854]
- Cacna1h (124970247): voltage-dependent calcium channel T type alpha-1H [K04855]
- Cacna1i (124982472): voltage-dependent calcium channel T type alpha-1I [K04856]
- Cacna1s (124961645): voltage-dependent calcium channel L type alpha-1S [K04857]
- Kcnn1 (124968669): potassium intermediate/small conductance calcium-activated channel subfamily N member 1 [K04942]
- 124974405: potassium intermediate/small conductance calcium-activated channel subfamily N member 2 [K04943]
- 124975662: potassium intermediate/small conductance calcium-activated channel subfamily N member 2 [K04943]
- Kcnn2 (124987171): potassium intermediate/small conductance calcium-activated channel subfamily N member 2 [K04943]
- Kcnn3 (124988771): potassium intermediate/small conductance calcium-activated channel subfamily N member 3 [K04944]
- Kcnn4 (124965998): potassium intermediate/small conductance calcium-activated channel subfamily N member 4 [K04945]
- Hcn1 (124986481): hyperpolarization activated cyclic nucleotide-gated potassium channel 1 [K04954]
- Hcn2 (124975373): potassium/sodium hyperpolarization-activated cyclic nucleotide-gated channel 2 [K04955]
- Hcn3 (124962406): hyperpolarization activated cyclic nucleotide-gated potassium channel 3 [K04956]
- Itpr1 (124970932): inositol 1,4,5-trisphosphate receptor type 1 isoform X1 [K04958]
- Itpr2 (124983533): inositol 1,4,5-triphosphate receptor type 2 [K04959]
- Itpr3 (124988553): inositol 1,4,5-trisphosphate receptor type 3 [K04960]
- Trpc1 (124993142): transient receptor potential cation channel subfamily C member 1 [K04964]
- Trpc4 (124984917): transient receptor potential cation channel subfamily C member 4 [K04967]
- Trpc5 (124972009): short transient receptor potential channel 5 [K04968]
- Kcnj3 (124980509): potassium inwardly-rectifying channel subfamily J member 3 [K04997]
- Kcnj5 (124960772): potassium inwardly-rectifying channel subfamily J member 5 [K04999]
- Kcnj6 (124993028): potassium inwardly-rectifying channel subfamily J member 6 [K05000]
- Kcnj9 (124990924): potassium inwardly-rectifying channel subfamily J member 9 [K05002]
- Kcnj11 (124960729): potassium inwardly-rectifying channel subfamily J member 11 [K05004]
- Plcb3 (124959812): 1-phosphatidylinositol 4,5-bisphosphate phosphodiesterase beta-3 isoform X1 [K05858; EC 3.1.4.11]
- Plcb4 (124972679): 1-phosphatidylinositol 4,5-bisphosphate phosphodiesterase beta-4 isoform X1 [K05858; EC 3.1.4.11]
- Plcb1 (124976705): 1-phosphatidylinositol 4,5-bisphosphate phosphodiesterase beta-1 isoform X1 [K05858; EC 3.1.4.11]
- Plcb2 (124977474): 1-phosphatidylinositol 4,5-bisphosphate phosphodiesterase beta-2 isoform X1 [K05858; EC 3.1.4.11]
- Spp1 (124995123): secreted phosphoprotein 1 [K06250]
- Kras (124982118): GTPase KRas isoform X1 [K07827]
- 124991017: GTPase KRas-like [K07827]
- Nras (124962389): GTPase NRas [K07828]
- Kiss1r (124968883): KISS1 receptor [K08374]
- Lhb (124967103): lutropin subunit beta [K08521]
- Cga (124989487): glycoprotein hormones alpha chain isoform X1 [K08522]
- Esr2 (124977901): estrogen receptor beta isoform X1 [K08551]
- Prkcb (124970211): LOW QUALITY PROTEIN: protein kinase C beta type-like [K19662; EC 2.7.11.13]
- Prkcg (124967611): protein kinase C gamma type [K19663; EC 2.7.11.13]
- Kiss1 (124961987): metastasis-suppressor KiSS-1 [K23140]
